L-lysine biosynthesis via DAP pathway in Winslowiella iniecta

Class: Amino-acid biosynthesis. Proteins placed by automatic annotation (unreviewed entries).

Sub-pathway: (S)-tetrahydrodipicolinate from L-aspartate
Step 1 of 4: aspartate kinase (EC 2.7.2.4). Genes: thrA (NG42_21330, A0A0L7SWA2), NG42_18625 (A0A0L7T479)
  L-aspartate + ATP = 4-phospho-L-aspartate + ADP [RHEA:23776]
Step 1 of 4: aspartate kinase (EC 2.7.2.4); homoserine dehydrogenase (EC 1.1.1.3). Genes: thrA (NG42_21270, A0A0L7SVW4)
  L-aspartate + ATP = 4-phospho-L-aspartate + ADP [RHEA:23776]
  L-homoserine + NAD(+) = L-aspartate 4-semialdehyde + NADH + H(+) [RHEA:15757]
  L-homoserine + NADP(+) = L-aspartate 4-semialdehyde + NADPH + H(+) [RHEA:15761]
Step 1 of 4: aspartate kinase (EC 2.7.2.4); homoserine dehydrogenase (EC 1.1.1.3). Genes: metL (NG42_17995, A0A0L7SY05)
  L-aspartate + ATP = 4-phospho-L-aspartate + ADP [RHEA:23776]
  L-homoserine + NADP(+) = L-aspartate 4-semialdehyde + NADPH + H(+) [RHEA:15761]
  L-homoserine + NAD(+) = L-aspartate 4-semialdehyde + NADH + H(+) [RHEA:15757]
Step 2 of 4: aspartate-semialdehyde dehydrogenase (EC 1.2.1.11). Genes: asd (NG42_06490, A0A0L7TEI2)
  L-aspartate 4-semialdehyde + phosphate + NADP(+) = 4-phospho-L-aspartate + NADPH + H(+) [RHEA:24284]
Step 3 of 4: 4-hydroxy-tetrahydrodipicolinate synthase (EC 4.3.3.7). Genes: dapA (NG42_01325, A0A0L7TAJ3)
  L-aspartate 4-semialdehyde + pyruvate = (2S,4S)-4-hydroxy-2,3,4,5-tetrahydrodipicolinate + H2O + H(+) [RHEA:34171]
Step 4 of 4: 4-hydroxy-tetrahydrodipicolinate reductase (EC 1.17.1.8). Genes: dapB (NG42_16010, A0A0L7SZR9)
  (S)-2,3,4,5-tetrahydrodipicolinate + NAD(+) + H2O = (2S,4S)-4-hydroxy-2,3,4,5-tetrahydrodipicolinate + NADH + H(+) [RHEA:35323]
  (S)-2,3,4,5-tetrahydrodipicolinate + NADP(+) + H2O = (2S,4S)-4-hydroxy-2,3,4,5-tetrahydrodipicolinate + NADPH + H(+) [RHEA:35331]

Sub-pathway: LL-2,6-diaminopimelate from (S)-tetrahydrodipicolinate (succinylase route)
Step 1 of 3: 2,3,4,5-tetrahydropyridine-2,6-dicarboxylate N-succinyltransferase (EC 2.3.1.117). Genes: dapD (NG42_16390, A0A0L7T8I4)
  (S)-2,3,4,5-tetrahydrodipicolinate + succinyl-CoA + H2O = (S)-2-succinylamino-6-oxoheptanedioate + CoA [RHEA:17325]
Step 2 of 3: succinyldiaminopimelate transaminase (EC 2.6.1.17); acetylornithine transaminase (EC 2.6.1.11). Genes: argD (NG42_06745, A0A0L7T6Z3), argD (NG42_18485, A0A0L7THT6)
  N-succinyl-(2S,6S)-2,6-diaminopimelate + 2-oxoglutarate = (S)-2-succinylamino-6-oxoheptanedioate + L-glutamate [RHEA:11960]
  N(2)-acetyl-L-ornithine + 2-oxoglutarate = N-acetyl-L-glutamate 5-semialdehyde + L-glutamate [RHEA:18049]
Step 3 of 3: succinyl-diaminopimelate desuccinylase (EC 3.5.1.18). Genes: dapE (NG42_01355, A0A0L7TAI3)
  N-succinyl-(2S,6S)-2,6-diaminopimelate + H2O = (2S,6S)-2,6-diaminopimelate + succinate [RHEA:22608]

Sub-pathway: DL-2,6-diaminopimelate from LL-2,6-diaminopimelate
Step 1 of 1: diaminopimelate epimerase (EC 5.1.1.7). Genes: dapF (NG42_15635, A0A0L7T8U4)
  (2S,6S)-2,6-diaminopimelate = meso-2,6-diaminopimelate [RHEA:15393]

Sub-pathway: L-lysine from DL-2,6-diaminopimelate
Step 1 of 1: diaminopimelate decarboxylase (EC 4.1.1.20). Genes: lysA (NG42_11465, A0A0L7TDW1)
  meso-2,6-diaminopimelate + H(+) = L-lysine + CO2 [RHEA:15101]
